Organism: Tripterygium wilfordii
Source: MapMan bin assignment (PLAZA 5.0)

Serine decarboxylase (3):
TWI34G1384 TWI32G0250 TWI60G1232

Kinase (2):
TWI32G0662, TWI34G1767

CTP:phosphorylethanolamine cytidylyltransferase (2):
TWI74G0851, TWI53G0144

Aminoalcohol phosphotransferase (2):
TWI31G0301, TWI79G0908

MapMan bin: Lipid metabolism > glycerolipid biosynthesis > phosphatidylethanolamine > CDP-ethanolamine pathway
Identifier: 5.2.4.1
Parent bin: Lipid metabolism > glycerolipid biosynthesis > phosphatidylethanolamine
Child terms with annotated genes: Lipid metabolism > glycerolipid biosynthesis > phosphatidylethanolamine > CDP-ethanolamine pathway > serine decarboxylase (3); Lipid metabolism > glycerolipid biosynthesis > phosphatidylethanolamine > CDP-ethanolamine pathway > ethanolamine kinase (2); Lipid metabolism > glycerolipid biosynthesis > phosphatidylethanolamine > CDP-ethanolamine pathway > CTP:phosphorylethanolamine cytidylyltransferase (2); Lipid metabolism > glycerolipid biosynthesis > phosphatidylethanolamine > CDP-ethanolamine pathway > aminoalcohol phosphotransferase (2)
